AMP biosynthesis via de novo pathway in Roseibium alexandrii DFL-11

Class: Purine metabolism. Proteins placed by automatic annotation (unreviewed entries).

Sub-pathway: AMP from IMP
Step 1 of 2: adenylosuccinate synthase (EC 6.3.4.4). Genes: purA (SADFL11_1152, A0A5E8GVF3)
  IMP + L-aspartate + GTP = N(6)-(1,2-dicarboxyethyl)-AMP + GDP + phosphate + 2 H(+) [RHEA:15753]
Step 2 of 2: adenylosuccinate lyase (EC 4.3.2.2). Genes: SADFL11_2274 (A0A5E8GY08)
  N(6)-(1,2-dicarboxyethyl)-AMP = fumarate + AMP [RHEA:16853]
  (2S)-2-[5-amino-1-(5-phospho-beta-D-ribosyl)imidazole-4-carboxamido]succinate = 5-amino-1-(5-phospho-beta-D-ribosyl)imidazole-4-carboxamide + fumarate [RHEA:23920]
